Trehalose biosynthesis in Nonomuraea zeae

Class: Glycan biosynthesis. Proteins placed by automatic annotation (unreviewed entries).

Member: trehalose-phosphatase (EC 3.1.3.12). Genes: otsB (ETD85_30245, A0A5S4GAN7), otsB (ETD85_28610, A0A5S4GC74)
  alpha,alpha-trehalose 6-phosphate + H2O = alpha,alpha-trehalose + phosphate [RHEA:23420]
Other members. Genes: treZ (ETD85_59120, A0A5S4F5W4)
